One subsystem of EMBL GEMs Dactylococcopsis salina PCC 8305, a genome-scale metabolic model of Dactylococcopsis salina PCC 8305: 12 reactions and 5 genes.
The model file names no subsystems; reactions are grouped by the subsystem or pathway that their identifiers have in BiGG, VMH, KEGG or MetaCyc, so a group may be only a fragment of its pathway.

reaction | equation | compartment | EC | gene rule | PMID
N-Acetylneuraminate pyruvate-lyase | N-Acetyl-D-mannosamine + H2O + Phosphoenolpyruvate => N-Acetylneuraminate + Phosphate | cytosol | 2.5.1.56 | WP_015228076.1 | -
Murein D,D-carboxypeptidase (murein5p3p) (periplasm) | H2O + Two linked disacharide pentapeptide and tripeptide murein units (uncrosslinked, middle of chain) => D-Alanine + Two linked disacharide tetrapeptide and tripeptide murein units (uncrosslinked, middle of chain) | periplasm | 3.4.16.4 | WP_015228888.1 or WP_015230779.1 | -
Murein polymerizing transglycosylase | 2 Undecaprenyl-diphospho-N-acetylmuramoyl-(N-acetylglucosamine)-L-ala-D-glu-meso-2,6-diaminopimeloyl-D-ala-D-ala [cytosol] => 2 H+ [cytosol] + 2 Undecaprenyl diphosphate [cytosol] + Two linked disacharide pentapeptide murein units (uncrosslinked, middle of chain) [periplasm] | several | - | WP_015228045.1 | -
Murein crosslinking transpeptidase 1A:(A2pm->D-ala) (periplasm) | Two linked disacharide pentapeptide murein units (uncrosslinked, middle of chain) => D-Alanine + Two disacharide linked murein units, pentapeptide crosslinked tetrapeptide (A2pm->D-ala) (middle of chain) | periplasm | - | WP_015229023.1 | -
Murein D,D-carboxypeptidase (murein5px4p) (periplasm) | H2O + Two disacharide linked murein units, pentapeptide crosslinked tetrapeptide (A2pm->D-ala) (middle of chain) => D-Alanine + Two disacharide linked murein units, tetrapeptide corsslinked tetrapeptide (A2pm->D-ala) (middle of chain) | periplasm | 3.4.16.4 | WP_015228888.1 or WP_015230779.1 | -
Murein crosslinking transpeptidase 1B:(A2pm->A2pm) (periplasm) | Two linked disacharide pentapeptide murein units (uncrosslinked, middle of chain) => D-Alanyl-D-alanine + Two disacharide linked murein units, pentapeptide corsslinked tripeptide (A2pm->A2pm) (middle of chain) | periplasm | - | WP_015229023.1 | -
Murein L,D-carboxypeptidase (murein5px3p) (periplasm) | H2O + Two disacharide linked murein units, pentapeptide corsslinked tripeptide (A2pm->A2pm) (middle of chain) => D-Alanyl-D-alanine + Two disacharide linked murein units, tripeptide crosslinked tripeptide (A2pm->A2pm) (middle of chain) | periplasm | 3.4.17.13 | - | -
Murein D,D-carboxypeptidase (murein5p5p) (periplasm) | H2O + Two linked disacharide pentapeptide murein units (uncrosslinked, middle of chain) => D-Alanine + Two linked disacharide pentapeptide and tetrapeptide murein units (uncrosslinked, middle of chain) | periplasm | 3.4.16.4 | WP_015228888.1 or WP_015230779.1 | -
Murein D,D-carboxypeptidase (murein5p4p) (periplasm) | H2O + Two linked disacharide pentapeptide and tetrapeptide murein units (uncrosslinked, middle of chain) => D-Alanine + Two linked disacharide tetrapeptide murein units (uncrosslinked, middle of chain) | periplasm | 3.4.16.4 | WP_015228888.1 or WP_015230779.1 | -
Murein polymerizing transglycosylase 2 (three linked units) | Undecaprenyl-diphospho-N-acetylmuramoyl-(N-acetylglucosamine)-L-ala-D-glu-meso-2,6-diaminopimeloyl-D-ala-D-ala [cytosol] + Two linked disacharide pentapeptide murein units (uncrosslinked, middle of chain) [periplasm] => H+ [cytosol] + Undecaprenyl diphosphate [cytosol] + Three linked disacharide pentapeptide murein units (uncrosslinked, middle of chain) [periplasm] | several | - | - | -
Murein crosslinking transpeptidase 1A:(A2pm->D-ala) (periplasm) | Three linked disacharide pentapeptide murein units (uncrosslinked, middle of chain) => 2 D-Alanine + Three disacharide linked murein units (pentapeptide crosslinked tetrapeptide (A2pm->D-ala) tetrapeptide corsslinked tetrapeptide (A2pm->D-ala)) (middle of chain) | periplasm | - | WP_015229023.1 | -
Murein D,D-carboxypeptidase (murein5px4px4p) (periplasm) | H2O + Three disacharide linked murein units (pentapeptide crosslinked tetrapeptide (A2pm->D-ala) tetrapeptide corsslinked tetrapeptide (A2pm->D-ala)) (middle of chain) => D-Alanine + Three disacharide linked murein units (tetrapeptide crosslinked tetrapeptide (A2pm->D-ala) & tetrapeptide corsslinked tetrapeptide (A2pm->D-ala)) (middle of chain) | periplasm | 3.4.16.4 | WP_015228888.1 or WP_015230779.1 | -

Genes: WP_015228076.1, WP_015229023.1, WP_015228888.1, WP_015230779.1, WP_015228045.1

Subsystem: Murein Biosynthesis